Organism: Larkinella humicola. Proteins placed by automatic annotation (unreviewed entries).

Member: thymidylate synthase (EC 2.1.1.45). Genes: thyA (F0P93_28790, A0A5N1J6E4)
  dUMP + (6R)-5,10-methylene-5,6,7,8-tetrahydrofolate = 7,8-dihydrofolate + dTMP [RHEA:12104]

Pathway: dTTP biosynthesis (pyrimidine metabolism) in Larkinella humicola.
